Terpenoid backbone biosynthesis in Brachyspira aalborgi PC390II
Subsystem of AGORA2 Brachyspira aalborgi PC390II, a genome-scale metabolic model of Brachyspira aalborgi PC390II, version 2.01. It holds 13 reactions and 8 genes.

- Glyceraldehyde 3-phosphate + H+ + Pyruvate -> CO2 + 1-deoxy-D-xylulose 5-phosphate in the cytosol. 1-deoxy-D-xylulose 5-phosphate synthase (EC 4.1.3.37), encoded by Brachyspira_aalborgi_PC390II__.RAST.CDS.141.
- 1-deoxy-D-xylulose 5-phosphate + H+ + NADPH <-> 2-C-methyl-D-erythritol 4-phosphate + NADP+ in the cytosol. 1-deoxy-D-xylulose reductoisomerase, reversible (EC 1.1.1.267), encoded by Brachyspira_aalborgi_PC390II__.RAST.CDS.86.
- 2-C-methyl-D-erythritol 4-phosphate + CTP + H+ -> 4-(cytidine 5-diphospho)-2-C-methyl-D-erythritol + Diphosphate in the cytosol. 2-C-methyl-D-erythritol 4-phosphate cytidylyltransferase (EC 2.7.7.60), encoded by Brachyspira_aalborgi_PC390II__.RAST.CDS.1028 or Brachyspira_aalborgi_PC390II__.RAST.CDS.1360.
- 4-(cytidine 5-diphospho)-2-C-methyl-D-erythritol + ATP -> 2-phospho-4-(cytidine 5-diphospho)-2-C-methyl-D-erythritol + ADP + H+ in the cytosol. 4-(cytidine 5-diphospho)-2-C-methyl-D-erythritol kinase (EC 2.7.1.148), encoded by Brachyspira_aalborgi_PC390II__.RAST.CDS.1629.
- 2-phospho-4-(cytidine 5-diphospho)-2-C-methyl-D-erythritol -> 2-C-methyl-D-erythritol 2,4-cyclodiphosphate + CMP in the cytosol. 2-C-methyl-D-erythritol 2,4-cyclodiphosphate synthase (EC 4.6.1.12), encoded by Brachyspira_aalborgi_PC390II__.RAST.CDS.2183.
- 2-C-methyl-D-erythritol 2,4-cyclodiphosphate + NADH -> 1-hydroxy-2-methyl-2-(E)-butenyl 4-diphosphate + H2O + NAD+ in the cytosol. 2C-methyl-D-erythritol 2,4 cyclodiphosphate dehydratase (EC 1.17.7.1), encoded by Brachyspira_aalborgi_PC390II__.RAST.CDS.352.
- 1-hydroxy-2-methyl-2-(E)-butenyl 4-diphosphate + H+ + NADH -> Dimethylallyl diphosphate + H2O + NAD+ in the cytosol. 1-hydroxy-2-methyl-2-(E)-butenyl 4-diphosphate reductase (dmpp) (EC 1.17.1.2), encoded by Brachyspira_aalborgi_PC390II__.RAST.CDS.1910.
- 1-hydroxy-2-methyl-2-(E)-butenyl 4-diphosphate + H+ + NADPH <-> Dimethylallyl diphosphate + H2O + NADP+ in the cytosol. 4-hydroxy-3-methylbut-2-enyl diphosphate reductase (NADP), reversible (EC 1.17.1.2), encoded by Brachyspira_aalborgi_PC390II__.RAST.CDS.1910.
- 1-hydroxy-2-methyl-2-(E)-butenyl 4-diphosphate + H+ + NADH -> H2O + Isopentenyl diphosphate + NAD+ in the cytosol. 1-hydroxy-2-methyl-2-(E)-butenyl 4-diphosphate reductase (ipdp) (EC 1.17.1.2), encoded by Brachyspira_aalborgi_PC390II__.RAST.CDS.1910.
- all-trans-Heptaprenyl diphosphate + Isopentenyl diphosphate -> all-trans-Octaprenyl diphosphate + Diphosphate in the cytosol. all-trans-Heptaprenyltransferase (EC 2.5.1.90), no gene assigned.
- all-trans-Hexaprenyl diphosphate + Isopentenyl diphosphate -> all-trans-Heptaprenyl diphosphate + Diphosphate in the cytosol. trans-hexaprenyltranstransferase (EC 2.5.1.30), no gene assigned.
- Farnesyl diphosphate + 3 Isopentenyl diphosphate -> all-trans-Hexaprenyl diphosphate + 3 Diphosphate in the cytosol. Hexaprenyl-pyrophosphate-synthase (EC 2.5.1.83), no gene assigned.
- 1-hydroxy-2-methyl-2-(E)-butenyl 4-diphosphate + H+ + NADPH -> H2O + Isopentenyl diphosphate + NADP+ in the cytosol. isopentenyl-diphosphateNAD(P)+ oxidoreductase (EC 1.17.1.2), encoded by Brachyspira_aalborgi_PC390II__.RAST.CDS.1910.